Organism: Geotalea uraniireducens Rf4, genome GCF_000016745.1 (Thermodesulfobacteriota); 5 of 5 orthologous groups of one pathway present.

- GcvP1, Glycine cleavage system protein P (pyridoxal-binding), N-terminal domain (COG0403; EC 1.4.4.2): GURA_RS01730 (WP_011937279.1, 442 aa)
  N(6)-[(R)-lipoyl]-L-lysyl-[glycine-cleavage complex H protein] + glycine + H(+) = N(6)-[(R)-S(8)-aminomethyldihydrolipoyl]-L-lysyl-[glycine-cleavage complex H protein] + CO2
- GcvP2, Glycine cleavage system protein P (pyridoxal-binding), C-terminal domain (COG1003; EC 1.4.4.2): GURA_RS01725 (WP_011937278.1, 481 aa)
  N(6)-[(R)-lipoyl]-L-lysyl-[glycine-cleavage complex H protein] + glycine + H(+) = N(6)-[(R)-S(8)-aminomethyldihydrolipoyl]-L-lysyl-[glycine-cleavage complex H protein] + CO2
- GcvT, Glycine cleavage system protein T (aminomethyltransferase) (COG0404; EC 2.1.2.10): GURA_RS01740 (WP_011937281.1, 363 aa)
  N(6)-[(R)-S(8)-aminomethyldihydrolipoyl]-L-lysyl-[protein] + (6S)-5,6,7,8-tetrahydrofolate = N(6)-[(R)-dihydrolipoyl]-L-lysyl-[protein] + (6R)-5,10-methylene-5,6,7,8-tetrahydrofolate + NH4(+)
- GcvH, Glycine cleavage system protein H (lipoate-binding) (COG0509): GURA_RS01735 (WP_011937280.1, 125 aa), GURA_RS09265 (WP_011938722.1, 128 aa)
- Lpd, Dihydrolipoyl dehydrogenase (COG1249; EC 1.8.1.4): GURA_RS04270 (WP_011937772.1, 469 aa), GURA_RS06450 (WP_011938186.1, 472 aa), GURA_RS08115 (WP_011938501.1, 667 aa), GURA_RS19090 (WP_011940551.1, 510 aa)
  N(6)-[(R)-dihydrolipoyl]-L-lysyl-[protein] + NAD(+) = N(6)-[(R)-lipoyl]-L-lysyl-[protein] + NADH + H(+)

Pathway or system: Glycine cleavage.
